Glycine biosynthesis in Natronincola ferrireducens

Class: Amino-acid biosynthesis. Proteins placed by automatic annotation (unreviewed entries).

Sub-pathway: glycine from L-serine
Step 1 of 1: glycine hydroxymethyltransferase (EC 2.1.2.1). Genes: glyA (SAMN05660472_01564, A0A1G9CVU4)
  (6R)-5,10-methylene-5,6,7,8-tetrahydrofolate + glycine + H2O = (6S)-5,6,7,8-tetrahydrofolate + L-serine [RHEA:15481]
